Cofactor and Prosthetic Group Biosynthesis in Buchnera aphidicola BCifornacula
Subsystem of EMBL GEMs Buchnera aphidicola BCifornacula, a genome-scale metabolic model of Buchnera aphidicola BCifornacula. It holds 41 reactions and 11 genes.
The model file names no subsystems; reactions are grouped by the subsystem or pathway that their identifiers have in BiGG, VMH, KEGG or MetaCyc, so a group may be only a fragment of its pathway.

reaction | equation | compartment | EC | gene rule | PMID
S-adenosylmethione:2-demthylmenaquinole methyltransferase (menaquinone 8) | 2-Demethylmenaquinol 8 + S-Adenosyl-L-methionine => S-Adenosyl-L-homocysteine + H+ + Menaquinol 8 | cytosol | 2.1.1.163 | - | -
Biotin synthase | Dethiobiotin + 2 Sulfur <=> Biotin + Hydrogen sulfide | cytosol | 2.8.1.6 | - | -
Dihydrofolate reductase | 7,8-Dihydrofolate + H+ + Nicotinamide adenine dinucleotide phosphate - reduced <=> Nicotinamide adenine dinucleotide phosphate + 5,6,7,8-Tetrahydrofolate | cytosol | 1.5.1.3 | - | -
Erythrose 4-phosphate dehydrogenase | D-Erythrose 4-phosphate + H2O + Nicotinamide adenine dinucleotide <=> 4-Phospho-D-erythronate + 2 H+ + Nicotinamide adenine dinucleotide - reduced | cytosol | 1.2.1.72 | WP_075433813.1 | -
Erythronate 4-phosphate (4per) dehydrogenase | 4-Phospho-D-erythronate + Nicotinamide adenine dinucleotide <=> H+ + Nicotinamide adenine dinucleotide - reduced + 2-Oxo-3-hydroxy-4-phosphobutanoate | cytosol | 1.1.1.290 | - | -
O-Phospho-4-hydroxy-L-threonine:2-oxoglutarate aminotransferase | L-Glutamate + 2-Oxo-3-hydroxy-4-phosphobutanoate <=> 2-Oxoglutarate + O-Phospho-4-hydroxy-L-threonine | cytosol | 2.6.1.52 | WP_075433841.1 | -
4-Hydroxy-L-threonine synthase | H2O + O-Phospho-4-hydroxy-L-threonine => 4-Hydroxy-L-threonine + Phosphate | cytosol | 4.2.3.1 | WP_075433741.1 | -
4-Hydroxy-L-threonine kinase | 4-Hydroxy-L-threonine + ATP => ADP + H+ + O-Phospho-4-hydroxy-L-threonine | cytosol | 2.7.1 | WP_075433742.1 | -
Glutathione oxidoreductase | Oxidized glutathione + H+ + Nicotinamide adenine dinucleotide phosphate - reduced <=> 2 Reduced glutathione + Nicotinamide adenine dinucleotide phosphate | cytosol | 1.8.1.7 | - | -
3-methyl-2-oxobutanoate hydroxymethyltransferase | 3-Methyl-2-oxobutanoate + H2O + 5,10-Methylenetetrahydrofolate => 2-Dehydropantoate + 5,6,7,8-Tetrahydrofolate | cytosol | 2.1.2.11 | - | -
2-dehydropantoate 2-reductase | 2-Dehydropantoate + H+ + Nicotinamide adenine dinucleotide phosphate - reduced => Nicotinamide adenine dinucleotide phosphate + (R)-Pantoate | cytosol | 1.1.1.169 | WP_075434197.1 | -
Pantothenate synthase | Beta-Alanine + ATP + (R)-Pantoate => AMP + H+ + (R)-Pantothenate + Diphosphate | cytosol | 6.3.2.1 | - | -
NAD diphosphatase | H2O + Nicotinamide adenine dinucleotide => AMP + 2 H+ + NMN | cytosol | 3.6.1.9 | WP_075433660.1 | -
Nicotinamide-nucleotide adenylyltransferase | ATP + H+ + NMN => Nicotinamide adenine dinucleotide + Diphosphate | cytosol | 2.7.7.18 | - | -
Naphthoate synthase | O-Succinylbenzoyl-CoA => Coenzyme A + 1,4-Dihydroxy-2-naphthoate | cytosol | 4.1.3.36 | - | -
1,4-dihydroxy-2-naphthoate octaprenyltransferase | 1,4-Dihydroxy-2-naphthoate + All-trans-Octaprenyl diphosphate => 2-Demethylmenaquinone 8 + CO2 + H+ + Diphosphate | cytosol | - | - | -
Riboflavin kinase | ATP + Riboflavin => ADP + FMN + H+ | cytosol | 2.7.1.26 | - | -
FMN adenylyltransferase | ATP + FMN + H+ => Flavin adenine dinucleotide oxidized + Diphosphate | cytosol | 2.7.7.2 | - | -
Thiamine kinase | ATP + Thiamin => ADP + H+ + Thiamin monophosphate | cytosol | 2.7.1.89 | - | -
Thiamine-phosphate kinase | ATP + Thiamin monophosphate => ADP + Thiamine diphosphate | cytosol | 2.7.4.16 | - | -
5'-deoxyadenosine nuclosidase | 5'-Deoxyadenosine + H2O => 5'-deoxyribose + Adenine | cytosol | - | - | -
D-alanine transaminase | D-Alanine + Pyridoxal 5'-phosphate => Pyridoxamine 5'-phosphate + Pyruvate | cytosol | - | WP_075433805.1 | -
Pyridoxamine 5'-phosphate oxidase | H2O + O2 + Pyridoxamine 5'-phosphate => Hydrogen peroxide + Ammonium + Pyridoxal 5'-phosphate | cytosol | 1.4.3.5 | - | -
Alanine transaminase | L-Alanine + Pyridoxal 5'-phosphate => Pyridoxamine 5'-phosphate + Pyruvate | cytosol | - | WP_075433805.1 | -
1-deoxy-D-xylulose 5-phosphate synthase | Glyceraldehyde 3-phosphate + H+ + Pyruvate => CO2 + 1-deoxy-D-xylulose 5-phosphate | cytosol | 2.2.1.7 | - | -
1-deoxy-D-xylulose reductoisomerase | 1-deoxy-D-xylulose 5-phosphate + H+ + Nicotinamide adenine dinucleotide phosphate - reduced => 2-C-methyl-D-erythritol 4-phosphate + Nicotinamide adenine dinucleotide phosphate | cytosol | 1.1.1.267 | - | -
2-C-methyl-D-erythritol 4-phosphate cytidylyltransferase | 2-C-methyl-D-erythritol 4-phosphate + CTP + H+ => 4-(cytidine 5'-diphospho)-2-C-methyl-D-erythritol + Diphosphate | cytosol | 2.7.7.60 | - | -
4-(cytidine 5'-diphospho)-2-C-methyl-D-erythritol kinase | 4-(cytidine 5'-diphospho)-2-C-methyl-D-erythritol + ATP => 2-phospho-4-(cytidine 5'-diphospho)-2-C-methyl-D-erythritol + ADP + H+ | cytosol | 2.7.1.148 | - | -
2-C-methyl-D-erythritol 2,4-cyclodiphosphate synthase | 2-phospho-4-(cytidine 5'-diphospho)-2-C-methyl-D-erythritol => 2-C-methyl-D-erythritol 2,4-cyclodiphosphate + CMP | cytosol | 4.6.1.12 | - | -
2C-methyl-D-erythritol 2,4 cyclodiphosphate dehydratase | 2-C-methyl-D-erythritol 2,4-cyclodiphosphate + 2 Flavodoxin reduced + H+ => 2 Flavodoxin semi oxidized + 1-hydroxy-2-methyl-2-(E)-butenyl 4-diphosphate + H2O | cytosol | - | - | -
1-hydroxy-2-methyl-2-(E)-butenyl 4-diphosphate reductase (dmpp) | H+ + 1-hydroxy-2-methyl-2-(E)-butenyl 4-diphosphate + Nicotinamide adenine dinucleotide - reduced => Dimethylallyl diphosphate + H2O + Nicotinamide adenine dinucleotide | cytosol | 1.17.1.2 | WP_075433835.1 | -
Dimethylallyltranstransferase | Dimethylallyl diphosphate + Isopentenyl diphosphate => Geranyl diphosphate + Diphosphate | cytosol | 2.5.1.1 | - | -
Geranyltranstransferase | Geranyl diphosphate + Isopentenyl diphosphate => Farnesyl diphosphate + Diphosphate | cytosol | 2.5.1.10 | - | -
Octaprenyl pyrophosphate synthase | Farnesyl diphosphate + 5 Isopentenyl diphosphate => All-trans-Octaprenyl diphosphate + 5 Diphosphate | cytosol | 2.5.1.90 | - | -
1-hydroxy-2-methyl-2-(E)-butenyl 4-diphosphate reductase (ipdp) | H+ + 1-hydroxy-2-methyl-2-(E)-butenyl 4-diphosphate + Nicotinamide adenine dinucleotide - reduced => H2O + Isopentenyl diphosphate + Nicotinamide adenine dinucleotide | cytosol | 1.17.1.2 | WP_075433835.1 | -
Biotin synthase | [2Fe-2S] iron-sulfur cluster + S-Adenosyl-L-methionine + Dethiobiotin => [2Fe-1S] desulfurated iron-sulfur cluster + Biotin + 5'-Deoxyadenosine + H+ + L-Methionine | cytosol | - | - | -
ISC [2Fe-2S] regeneration | [2Fe-1S] desulfurated iron-sulfur cluster + IscS with bound sulfur + IscU scaffold protein => 4 H+ + IscS sulfur acceptor protein + IscU with bound [2Fe-2S] cluster | cytosol | - | WP_075434201.1 and WP_075434203.1 | -
ISC Cysteine desulfuration | L-Cysteine + IscS sulfur acceptor protein => L-Alanine + IscS with bound sulfur | cytosol | - | WP_075434201.1 | -
ISC [2Fe-2S] Transfer | 4 H+ + IscU with bound [2Fe-2S] cluster => [2Fe-2S] iron-sulfur cluster + IscU scaffold protein | cytosol | - | WP_075433750.1 and WP_075434203.1 | -
Iron-sulfur cluster damage (peroxide, spontaneous) | 2 [4Fe-4S] iron-sulfur cluster + 2 H+ + Hydrogen peroxide => 2 [3Fe-4S] damaged iron-sulfur cluster + 2 Fe3+ + 2 H2O | cytosol | - | none (spontaneous) | -
Iron-sulfur cluster repair | [3Fe-4S] damaged iron-sulfur cluster + Fe2+ => [4Fe-4S] iron-sulfur cluster | cytosol | - | - | -

Genes: WP_075433742.1, WP_075433741.1, WP_075433805.1, WP_075433835.1, WP_075434197.1, WP_075433813.1, WP_075434201.1, WP_075434203.1, WP_075433750.1, WP_075433660.1, WP_075433841.1